Organism: Spirodela intermedia. Proteins placed by automatic annotation (unreviewed entries).

Sub-pathway: (S)-malate from isocitrate
Step 1 of 2: isocitrate lyase (EC 4.1.3.1). Genes: SI8410_04005140 (A0A7I8K9N6)
  D-threo-isocitrate = glyoxylate + succinate [RHEA:13245]
Step 2 of 2: malate synthase (EC 2.3.3.9). Genes: SI8410_08011150 (A0A7I8KSL2)
  glyoxylate + acetyl-CoA + H2O = (S)-malate + CoA + H(+) [RHEA:18181]

Pathway: glyoxylate cycle (carbohydrate metabolism) in Spirodela intermedia.
